Pathway: Quorum sensing - Sphingosinicella microcystinivorans
KEGG pathway smic02024
Organism: Sphingosinicella microcystinivorans (Prokaryotes > Bacteria > Alphaproteobacteria > Sphingosinicella)
Derived from the reference map by orthology, which does not show that the pathway is active here.
Class: Cellular Processes > Cellular community - prokaryotes

Genes
- hfq (SmB9_26460): RNA-binding protein Hfq [K03666]
- SmB9_25770: anthranilate synthase component I [K01657; EC 4.1.3.27]
- trpG (SmB9_25760): aminodeoxychorismate/anthranilate synthase component II [K01658; EC 4.1.3.27]
- SmB9_34440: phospho-2-dehydro-3-deoxyheptonate aldolase [K01626; EC 2.5.1.54]
- SmB9_37750: P-type conjugative transfer ATPase TrbB [K20527; EC 7.4.2.8]
- SmB9_37740: hypothetical protein [K20528]
- SmB9_37730: conjugal transfer protein TrbD [K20529]
- SmB9_37720: conjugal transfer protein TrbE [K20530; EC 7.4.2.8]
- SmB9_37710: conjugal transfer protein TrbJ [K20266]
- SmB9_37700: conjugal transfer protein TrbL [K07344]
- SmB9_37690: conjugal transfer protein TrbF [K20531]
- SmB9_37680: P-type conjugative transfer protein TrbG [K20532]
- SmB9_37670: conjugal transfer protein TrbI [K20533]
- SmB9_01330: acyl-CoA synthetase [K01897; EC 6.2.1.3]
- SmB9_01370: acyl-CoA synthetase [K01897; EC 6.2.1.3]
- SmB9_05050: dicarboxylate--CoA ligase PimA [K01897; EC 6.2.1.3]
- SmB9_06210: AMP-dependent synthetase [K01897; EC 6.2.1.3]
- SmB9_28570: transcriptional repressor [K09823]
- SmB9_07490: GTP cyclohydrolase-2 [K01497; EC 3.5.4.25]
- SmB9_34760: riboflavin biosynthesis protein RibD [K11752; EC 3.5.4.26, 1.1.1.193]
- SmB9_16860: RND transporter [K18139]
- SmB9_16380: peptide ABC transporter substrate-binding protein [K02035]
- SmB9_17440: ABC transporter substrate-binding protein [K02035]
- SmB9_36290: ABC transporter substrate-binding protein [K02035]
- SmB9_16390: peptide ABC transporter [K02033]
- SmB9_17450: peptide ABC transporter permease [K02033]
- SmB9_16400: peptide ABC transporter permease [K02034]
- SmB9_17460: DNA-directed RNA polymerase subunit alpha [K02034]
- SmB9_16410: peptide ABC transporter ATP-binding protein [K02031]
- SmB9_17470: peptide ABC transporter ATP-binding protein [K02031]
- yidC (SmB9_15070): membrane protein insertase YidC [K03217]
- secE (SmB9_15830): protein translocase subunit SecE [K03073]
- secG (SmB9_25810): preprotein translocase subunit SecG [K03075]
- secY (SmB9_13180): protein translocase subunit SecY [K03076]
- SmB9_29800: preprotein translocase subunit YajC [K03210]
- secA (SmB9_12910): protein translocase subunit SecA [K03070; EC 7.4.2.8]
- SmB9_12420: hypothetical protein [K03110]
- SmB9_06430: hypothetical protein [K03071]
- ffh (SmB9_12470): signal recognition particle protein [K03106; EC 3.6.5.4]
- plcN (SmB9_03910): non-hemolytic phospholipase C [K01114; EC 3.1.4.3]
